# Lipid metabolism > lipid degradation > fatty acid degradation > glyoxylate cycle > citrate synthase

Organism: Eucalyptus grandis
Source: MapMan bin assignment (PLAZA 5.0)

Genes assigned to this bin (1):
- LOC104441604 (citrate synthase, glyoxysomal)

Identifier: 5.7.3.6.1
Parent bin: Lipid metabolism > lipid degradation > fatty acid degradation > glyoxylate cycle
